Organism: Shewanella maritima. Proteins placed by automatic annotation (unreviewed entries).

Sub-pathway: UDP from UMP (UMPK route)
Step 1 of 1: UMP kinase (EC 2.7.4.22). Genes: pyrH (EXU30_17120, A0A411PKY4)
  UMP + ATP = UDP + ADP [RHEA:24400]

Sub-pathway: CTP from UDP
Step 2 of 2: CTP synthase (glutamine hydrolyzing) (EC 6.3.4.2). Genes: pyrG (EXU30_05195, A0A411PFI2)
  UTP + L-glutamine + ATP + H2O = CTP + L-glutamate + ADP + phosphate + 2 H(+) [RHEA:26426]
  UTP + NH4(+) + ATP = CTP + ADP + phosphate + 2 H(+) [RHEA:16597]
  L-glutamine + H2O = L-glutamate + NH4(+) [RHEA:15889]

Pathway: CTP biosynthesis via de novo pathway (pyrimidine metabolism) in Shewanella maritima.
